A KEGG organism pathway
Organism: Coccinella septempunctata (seven-spotted ladybird) (Eukaryotes > Animals > Insects > Coleoptera)
Projected from a reference pathway through KEGG orthologs, so not all of it need apply to this organism.

## Reaction sequence 1
(1) L-Methionine => S-Adenosyl-L-methionine. Orthophosphate + Diphosphate + S-Adenosyl-L-methionine <=> ATP + L-Methionine + H2O (R00177, EC 2.5.1.6). Catalysed by S-adenosylmethionine synthetase: 123315768.
(2) S-Adenosyl-L-methionine => S-Adenosyl-L-homocysteine. S-Adenosyl-L-methionine + DNA cytosine <=> S-Adenosyl-L-homocysteine + 5-Methylcytosine in DNA (R04858, EC 2.1.1.37). Catalysed by DNA (cytosine-5)-methyltransferase 1: 123316009, 123316410.
(3) S-Adenosyl-L-homocysteine => L-Homocysteine. S-Adenosyl-L-homocysteine + H2O <=> Adenosine + L-Homocysteine (R00192, EC 3.13.2.1). Catalysed by adenosylhomocysteinase: 123312121, 123321359.
(4) L-Serine + L-Homocysteine => L-Cystathionine. L-Serine + L-Homocysteine <=> L-Cystathionine + H2O (R01290, EC 4.2.1.22). Catalysed by cystathionine beta-synthase: 123317934.

## Reaction sequence 2 (genes listed for only part of it)
(1) L-Methionine => S-Adenosyl-L-methionine. Reaction R00177 (123315768), as in step 1 of reaction sequence 1.
(2) S-Adenosyl-L-methionine => S-Adenosylmethioninamine. S-Adenosyl-L-methionine + H+ <=> S-Adenosylmethioninamine + CO2 (R00178, EC 4.1.1.50). Catalysed by S-adenosylmethionine decarboxylase: 123316819.
(3) S-Adenosylmethioninamine => 5'-Methylthioadenosine. S-Adenosylmethioninamine + Putrescine <=> 5'-Methylthioadenosine + Spermidine (R01920, EC 2.5.1.16). Catalysed by spermidine synthase: 123320871.
(4) 5'-Methylthioadenosine => 5-Methylthio-D-ribose. Reaction R01401. No gene is listed for this step.
(5) 5-Methylthio-D-ribose => S-Methyl-5-thio-D-ribose 1-phosphate. Reaction R04143. No gene is listed for this step.
- Alternative to steps 4-5: 5'-Methylthioadenosine => S-Methyl-5-thio-D-ribose 1-phosphate. 5'-Methylthioadenosine + Orthophosphate <=> Adenine + S-Methyl-5-thio-D-ribose 1-phosphate (R01402, EC 2.4.2.28). Catalysed by 5'-methylthioadenosine phosphorylase: 123307590.
(6) S-Methyl-5-thio-D-ribose 1-phosphate <=> S-Methyl-5-thio-D-ribulose 1-phosphate (R04420, EC 5.3.1.23). Catalysed by methylthioribose-1-phosphate isomerase: 123315004.
(7) S-Methyl-5-thio-D-ribulose 1-phosphate => 2,3-Diketo-5-methylthiopentyl-1-phosphate. S-Methyl-5-thio-D-ribulose 1-phosphate <=> 2,3-Diketo-5-methylthiopentyl-1-phosphate + H2O (R07392, EC 4.2.1.109). Catalysed by methylthioribulose-1-phosphate dehydratase: 123316644.
(8) 2,3-Diketo-5-methylthiopentyl-1-phosphate => 2-Hydroxy-3-keto-5-methylthiopentenyl-1-phosphate. Reaction R07393. No gene is listed for this step.
(9) 2-Hydroxy-3-keto-5-methylthiopentenyl-1-phosphate => 1,2-Dihydroxy-5-(methylthio)pent-1-en-3-one. Reaction R07394. No gene is listed for this step.
(10) 1,2-Dihydroxy-5-(methylthio)pent-1-en-3-one => 4-Methylthio-2-oxobutanoic acid. 1,2-Dihydroxy-5-(methylthio)pent-1-en-3-one + Oxygen <=> 4-Methylthio-2-oxobutanoic acid + Formate (R07364, EC 1.13.11.54). Catalysed by 1,2-dihydroxy-3-keto-5-methylthiopentene dioxygenase: Adi1 (123307420).
(11) 4-Methylthio-2-oxobutanoic acid => L-Methionine. 4-Methylthio-2-oxobutanoic acid + L-Glutamate <=> L-Methionine + 2-Oxoglutarate (R07396, EC 2.6.1.5). Catalysed by tyrosine aminotransferase: 123312577.

## Further reactions
- L-Cystathionine => L-Homocysteine. L-Cystathionine + H2O <=> L-Homocysteine + Ammonia + Pyruvate (R01286, EC 4.4.1.13). Catalysed by kynurenine---oxoglutarate transaminase / cysteine-S-conjugate beta-lyase / glutamine---phenylpyruvate transaminase: 123311591, 123320127, 123306553.
- L-Cystathionine <=> L-Cysteine. L-Cystathionine + H2O <=> L-Cysteine + Ammonia + 2-Oxobutanoate (R01001, EC 4.4.1.1). Catalysed by cystathionine gamma-lyase: 123320861, 123313887, 123308508.
- S-Adenosyl-L-methionine => S-Adenosyl-L-homocysteine. S-Adenosyl-L-methionine + Glycine <=> S-Adenosyl-L-homocysteine + Sarcosine (R00367, EC 2.1.1.20). Catalysed by glycine N-methyltransferase: 123310143.
- S-Adenosylmethioninamine => 5'-Methylthioadenosine. S-Adenosylmethioninamine + Spermidine <=> 5'-Methylthioadenosine + Spermine (R02869, EC 2.5.1.22). Catalysed by spermine synthase: 123319801.
- 1,2-Dihydroxy-5-(methylthio)pent-1-en-3-one => 3-(Methylthio)propanoate. 1,2-Dihydroxy-5-(methylthio)pent-1-en-3-one + Oxygen <=> 3-(Methylthio)propanoate + Formate + CO (R07363, EC 1.13.11.53). Catalysed by 1,2-dihydroxy-3-keto-5-methylthiopentene dioxygenase: Adi1.
- L-Homocysteine => L-Methionine. S-Methyl-L-methionine + L-Homocysteine <=> 2 L-Methionine (R11063, EC 2.1.1.10). Catalysed by homocysteine S-methyltransferase: 123310840.
- 2-Oxobutanoate <=> (S)-2-Aminobutanoate. (S)-2-Aminobutanoate + 2-Oxoglutarate <=> 2-Oxobutanoate + L-Glutamate (R10991, EC 2.6.1.42). Catalysed by branched-chain amino acid aminotransferase: Bcat (123315214).
- (S)-2-Aminobutanoate => gamma-L-Glutamyl-L-2-aminobutyrate. ATP + L-Glutamate + (S)-2-Aminobutanoate <=> ADP + Orthophosphate + gamma-L-Glutamyl-L-2-aminobutyrate (R10993, EC 6.3.2.2). Catalysed by glutamate---cysteine ligase catalytic subunit: 123311414; glutamate---cysteine ligase regulatory subunit: Gclm (123306914).
- gamma-L-Glutamyl-L-2-aminobutyrate => Ophthalmate. ATP + gamma-L-Glutamyl-L-2-aminobutyrate + Glycine <=> ADP + Orthophosphate + Ophthalmate (R10994, EC 6.3.2.3). Catalysed by glutathione synthase: 123308457.
- 2-Oxobutanoate <=> (S)-2-Aminobutanoate. L-Alanine + 2-Oxobutanoate <=> Pyruvate + (S)-2-Aminobutanoate (R10992, EC 2.6.1.44). Catalysed by alanine-glyoxylate transaminase / (R)-3-amino-2-methylpropionate-pyruvate transaminase: 123314975.
- L-Cysteine <=> Pyruvate. L-Cysteine + H2O <=> Hydrogen sulfide + Pyruvate + Ammonia (R00782, EC 4.4.1.1, 4.4.1.13). Catalysed by kynurenine---oxoglutarate transaminase / cysteine-S-conjugate beta-lyase / glutamine---phenylpyruvate transaminase: 123311591, 123320127, 123306553; cystathionine gamma-lyase: 123320861, 123313887, 123308508.
- L-Cysteine => 3-Sulfino-L-alanine. L-Cysteine + Oxygen <=> 3-Sulfino-L-alanine (R00893, EC 1.13.11.20). Catalysed by cysteine dioxygenase: 123308265.
- 3-Sulfino-L-alanine => 3-Sulfinylpyruvate. 3-Sulfino-L-alanine + 2-Oxoglutarate <=> 3-Sulfinylpyruvate + L-Glutamate (R02619, EC 2.6.1.1). Catalysed by aspartate aminotransferase, cytoplasmic: Got1 (123311318); aspartate aminotransferase, mitochondrial: Got2 (123312259).
- Mercaptopyruvate => 3-Mercaptolactate. 3-Mercaptolactate + NAD+ <=> Mercaptopyruvate + NADH + H+ (R03104, EC 1.1.1.27). Catalysed by L-lactate dehydrogenase: 123320603, 123320605, 123322607, 123315428.
- L-Cysteine <=> Mercaptopyruvate. L-Cysteine + 2-Oxoglutarate <=> Mercaptopyruvate + Glutamate (R00896, EC 2.6.1.1). Catalysed by aspartate aminotransferase, cytoplasmic: Got1; aspartate aminotransferase, mitochondrial: Got2.
- L-Cysteate <=> 3-Sulfopyruvate. L-Cysteate + 2-Oxoglutarate <=> 3-Sulfopyruvate + L-Glutamate (R02433, EC 2.6.1.1). Catalysed by aspartate aminotransferase, cytoplasmic: Got1; aspartate aminotransferase, mitochondrial: Got2.
- L-Cystine => Thiocysteine. L-Cystine + H2O <=> Pyruvate + Ammonia + Thiocysteine (R02408, EC 4.4.1.1, 4.4.1.13). Catalysed by kynurenine---oxoglutarate transaminase / cysteine-S-conjugate beta-lyase / glutamine---phenylpyruvate transaminase: 123311591, 123320127, 123306553; cystathionine gamma-lyase: 123320861, 123313887, 123308508.
- O-Phospho-L-serine <=> 3-Phosphonooxypyruvate. O-Phospho-L-serine + 2-Oxoglutarate <=> 3-Phosphonooxypyruvate + L-Glutamate (R04173, EC 2.6.1.52). Catalysed by phosphoserine aminotransferase: 123316134.
- 3-Phosphonooxypyruvate <=> 3-Phospho-D-glycerate. 3-Phospho-D-glycerate + NAD+ <=> 3-Phosphonooxypyruvate + NADH + H+ (R01513, EC 1.1.1.95). Catalysed by D-3-phosphoglycerate dehydrogenase / 2-oxoglutarate reductase: 123311322.
- (2R)-3-Sulfolactate <=> 3-Sulfopyruvate. (2R)-3-Sulfolactate + NAD+ <=> 3-Sulfopyruvate + NADH + H+ (R07136, EC 1.1.1.37). Catalysed by malate dehydrogenase: Mdh1 (123309893); malate dehydrogenase: Mdh2 (123320086), 123314504, 123317093, 123309688.

Name of this pathway: Cysteine and methionine metabolism - Coccinella septempunctata (seven-spotted ladybird)
KEGG pathway cset00270
Class: Metabolism > Amino acid metabolism

Cysteine and methionine are sulfur-containing amino acids. Cysteine is synthesized from serine through different pathways in different organism groups. In bacteria and plants, cysteine is converted from serine (via acetylserine) by transfer of hydrogen sulfide. In animals, methionine-derived homocysteine is used as sulfur source and its condensation product with serine (cystathionine) is converted to cysteine. Cysteine is metabolized to pyruvate in multiple routes. Methionine is an essential amino acid, which animals cannot synthesize. In bacteria and plants, methionine is synthesized from aspartate. S-Adenosylmethionine (SAM), synthesized from methionine and ATP, is a methyl group donor in many important transfer reactions including DNA methylation for regulation of gene expression. SAM may also be used to regenerate methionine in the methionine salvage pathway.

## Modules complete in this genome
- Methionine degradation (M00035)
- Cysteine biosynthesis, homocysteine + serine => cysteine (M00338)
